Organism: Kushneria indalinina DSM 14324. Proteins placed by automatic annotation (unreviewed entries).

Sub-pathway: L-tryptophan from chorismate
Step 1 of 5: anthranilate synthase (EC 4.1.3.27). Genes: trpE (C8D72_1311, A0A3D9E150)
  chorismate + L-glutamine = anthranilate + pyruvate + L-glutamate + H(+) [RHEA:21732]
Step 2 of 5: anthranilate phosphoribosyltransferase (EC 2.4.2.18). Genes: trpD (C8D72_1309, A0A3D9E0P3)
  N-(5-phospho-beta-D-ribosyl)anthranilate + diphosphate = 5-phospho-alpha-D-ribose 1-diphosphate + anthranilate [RHEA:11768]
Step 3 of 5: phosphoribosylanthranilate isomerase (EC 5.3.1.24). Genes: trpF (C8D72_0634, A0A3D9DZ86)
  N-(5-phospho-beta-D-ribosyl)anthranilate = 1-(2-carboxyphenylamino)-1-deoxy-D-ribulose 5-phosphate [RHEA:21540]
Step 4 of 5: indole-3-glycerol-phosphate synthase (EC 4.1.1.48). Genes: trpC (C8D72_1308, A0A3D9E0N2)
  1-(2-carboxyphenylamino)-1-deoxy-D-ribulose 5-phosphate + H(+) = (1S,2R)-1-C-(indol-3-yl)glycerol 3-phosphate + CO2 + H2O [RHEA:23476]
Step 5 of 5: tryptophan synthase (EC 4.2.1.20). Genes: trpA (C8D72_1905, A0A3D9DWB4), trpB (C8D72_1904, A0A3D9DXH6)
  (1S,2R)-1-C-(indol-3-yl)glycerol 3-phosphate + L-serine = D-glyceraldehyde 3-phosphate + L-tryptophan + H2O [RHEA:10532]

Pathway: L-tryptophan biosynthesis (amino-acid biosynthesis) in Kushneria indalinina DSM 14324.
